Glycerophospholipid metabolism in Aeromonas salmonicida subsp. pectinolytica 34mel

Class: Membrane lipid metabolism. Proteins placed by automatic annotation (unreviewed entries).

Member: glycerol-3-phosphate dehydrogenase [NAD(P)(+)] (EC 1.1.1.94); glycerol-3-phosphate dehydrogenase (NAD(+)) (EC 1.1.1.8). Genes: gpsA (Asalp_02140, T0QLB0)
  sn-glycerol 3-phosphate + NAD(+) = dihydroxyacetone phosphate + NADH + H(+) [RHEA:11092]
  sn-glycerol 3-phosphate + NADP(+) = dihydroxyacetone phosphate + NADPH + H(+) [RHEA:11096]
